Organism: Adhaeribacter aerolatus. Proteins placed by automatic annotation (unreviewed entries).

Sub-pathway: UDP-alpha-D-glucuronate from UDP-alpha-D-glucose
Step 1 of 1: UDP-glucose 6-dehydrogenase (EC 1.1.1.22). Genes: AAE02nite_09030 (A0A512AU39), AAE02nite_16870 (A0A512AWD3)
  UDP-alpha-D-glucose + 2 NAD(+) + H2O = UDP-alpha-D-glucuronate + 2 NADH + 3 H(+) [RHEA:23596]

Pathway: UDP-alpha-D-glucuronate biosynthesis (nucleotide-sugar biosynthesis) in Adhaeribacter aerolatus.
